Organism: Spelaeicoccus albus. Proteins placed by automatic annotation (unreviewed entries).

Sub-pathway: (S)-dihydroorotate from bicarbonate
Step 1 of 3: carbamoyl-phosphate synthase (glutamine-hydrolyzing) (EC 6.3.5.5); glutaminase (EC 3.5.1.2). Genes: carA (BJY26_002912, A0A7Z0D4A4)
  hydrogencarbonate + L-glutamine + 2 ATP + H2O = carbamoyl phosphate + L-glutamate + 2 ADP + phosphate + 2 H(+) [RHEA:18633]
  L-glutamine + H2O = L-glutamate + NH4(+) [RHEA:15889]
Step 1 of 3: carbamoyl-phosphate synthase (glutamine-hydrolyzing) (EC 6.3.5.5); carbamoyl-phosphate synthase (ammonia) (EC 6.3.4.16). Genes: carB (BJY26_002911, A0A7Z0D4B6)
  hydrogencarbonate + L-glutamine + 2 ATP + H2O = carbamoyl phosphate + L-glutamate + 2 ADP + phosphate + 2 H(+) [RHEA:18633]
  hydrogencarbonate + NH4(+) + 2 ATP = carbamoyl phosphate + 2 ADP + phosphate + 2 H(+) [RHEA:18029]
Step 2 of 3: aspartate carbamoyltransferase (EC 2.1.3.2). Genes: pyrB (BJY26_002915, A0A7Z0D4A0)
  carbamoyl phosphate + L-aspartate = N-carbamoyl-L-aspartate + phosphate + H(+) [RHEA:20013]
Step 3 of 3: dihydroorotase (EC 3.5.2.3). Genes: pyrC (BJY26_002914, A0A7Z0D4A2)
  (S)-dihydroorotate + H2O = N-carbamoyl-L-aspartate + H(+) [RHEA:24296]

Sub-pathway: orotate from (S)-dihydroorotate (quinone route)
Step 1 of 1: dihydroorotate dehydrogenase (quinone) (EC 1.3.5.2). Genes: pyrD (BJY26_002642, A0A7Z0D3R7)
  (S)-dihydroorotate + a quinone = orotate + a quinol [RHEA:30187]

Sub-pathway: UMP from orotate
Step 1 of 2: orotate phosphoribosyltransferase (EC 2.4.2.10). Genes: pyrE (BJY26_000485, A0A7Z0A845)
  orotidine 5'-phosphate + diphosphate = orotate + 5-phospho-alpha-D-ribose 1-diphosphate [RHEA:10380]
Step 2 of 2: orotidine-5'-phosphate decarboxylase (EC 4.1.1.23). Genes: BJY26_002910 (A0A7Z0D4A5)
  orotidine 5'-phosphate + H(+) = UMP + CO2 [RHEA:11596]

Pathway: UMP biosynthesis via de novo pathway (pyrimidine metabolism) in Spelaeicoccus albus.
